Pantothenate/CoA biosynthesis in Metallosphaera sedula DSM 5348

Genome GCA_000016605.1 (Crenarchaeota); 5 of 13 orthologous groups present.

- PanB, Ketopantoate hydroxymethyltransferase (COG0413; EC 2.1.2.11): Msed_0615 (ABP94790.1, 262 aa)
  (6R)-5,10-methylene-5,6,7,8-tetrahydrofolate + 3-methyl-2-oxobutanoate + H2O = 2-dehydropantoate + (6S)-5,6,7,8-tetrahydrofolate
- aPPS, Archaeal pantothenate synthetase (pantoate--beta-alanine ligase, ADP-forming) (COG1701; EC 6.3.2.44): Msed_0614 (ABP94789.1, 266 aa)
  (R)-pantoate + beta-alanine + ATP = (R)-pantothenate + ADP + phosphate + H(+)
- PoK, Archaeal pantoate kinase (COG1829; EC 2.7.1.169): Msed_0613 (ABP94788.1, 247 aa)
  (R)-pantoate + ATP = (R)-4-phosphopantoate + ADP + H(+)
- CoaBC, Phosphopantothenoylcysteine synthetase (COG0452; EC 4.1.1.36;EC 6.3.2.5): Msed_0144 (ABP94321.1, 409 aa)
  N-[(R)-4-phosphopantothenoyl]-L-cysteine + H(+) = (R)-4'-phosphopantetheine + CO2; (R)-4'-phosphopantothenate + L-cysteine + CTP = N-[(R)-4-phosphopantothenoyl]-L-cysteine + CMP + diphosphate + H(+)
- CoaE, Dephospho-CoA kinase (COG0237; EC 2.7.1.24): Msed_1786 (ABP95941.1, 167 aa)
  3'-dephospho-CoA + ATP = ADP + CoA + H(+)
Not found in this genome: PanE (COG1893), PanD (COG0853), GadA (COG0076), PanC (COG0414), CoaA (COG1072), PanK (COG5146), CoaD (COG0669), CAB4 (COG1019)
